Oxidative phosphorylation in Saccharomonospora xinjiangensis XJ-54

Class: Energy metabolism. Proteins placed by automatic annotation (unreviewed entries).

Member: cytochrome-c oxidase (EC 7.1.1.9). Genes: SacxiDRAFT_1667 (I0V1A8), SacxiDRAFT_3227 (I0V5N0)
  4 Fe(II)-[cytochrome c] + O2 + 8 H(+)(in) = 4 Fe(III)-[cytochrome c] + 2 H2O + 4 H(+)(out) [RHEA:11436]
